Organism: Durio zibethinus
Source: MapMan bin assignment (PLAZA 5.0)

Genes assigned to this bin (1):
- Duzib093G1513

MapMan bin: Coenzyme metabolism > biotin biosynthesis > biotin synthase
Identifier: 7.6.3
Parent bin: Coenzyme metabolism > biotin biosynthesis
